Organism: Vibrio comitans NBRC 102076. Proteins placed by automatic annotation (unreviewed entries).

Member: acyl phosphate:glycerol-3-phosphate acyltransferase (EC 2.3.1.275). Genes: plsY (VCO01S_15590, A0A4Y3ILS7)
  an acyl phosphate + sn-glycerol 3-phosphate = a 1-acyl-sn-glycero-3-phosphate + phosphate [RHEA:34075]
Member: phosphate acyltransferase (EC 2.3.1.274). Genes: plsX (VCO01S_18270, A0A4Y3IP81)
  a fatty acyl-[ACP] + phosphate = an acyl phosphate + holo-[ACP] [RHEA:42292]

Pathway: phospholipid metabolism (lipid metabolism) in Vibrio comitans NBRC 102076.
